A KEGG organism pathway
Organism: Lysinibacillus fusiformis (Prokaryotes > Bacteria > Bacilli > Lysinibacillus)
Derived from the reference map by orthology, which does not show that the pathway is active here.

Reactions:
  L-Selenocysteine => L-Alanine + Hydrogen selenide. L-Selenocysteine + Reduced acceptor <=> Hydrogen selenide + L-Alanine + Acceptor (R03599, EC 4.4.1.16). Catalysed by cysteine desulfurase / selenocysteine lyase: HR49_09995, HR49_05125.
  Selenate => Adenylyl selenate. ATP + Selenate <=> Diphosphate + Adenylyl selenate (R04929, EC 2.7.7.4). Catalysed by sulfate adenylyltransferase: sat (HR49_05335).
  L-Selenocysteine => L-Selenocystathionine. O-Phosphorylhomoserine + L-Selenocysteine <=> L-Selenocystathionine + Orthophosphate (R04944, EC 2.5.1.48). Catalysed by cystathionine gamma-synthase: HR49_09530.
  L-Selenocystathionine => Selenohomocysteine. L-Selenocystathionine + H2O <=> Selenohomocysteine + Ammonia + Pyruvate (R04941, EC 4.4.1.13). Catalysed by cysteine-S-conjugate beta-lyase: HR49_09525; cysteine-S-conjugate beta-lyase: HR49_05405.
  Selenohomocysteine => L-Selenomethionine. Selenohomocysteine + 5-Methyltetrahydropteroyltri-L-glutamate <=> L-Selenomethionine + Tetrahydropteroyltri-L-glutamate (R09365, EC 2.1.1.13, 2.1.1.14). Catalysed by 5-methyltetrahydrofolate--homocysteine methyltransferase: HR49_03115; 5-methyltetrahydropteroyltriglutamate--homocysteine methyltransferase: HR49_11720; methionine synthase / methylenetetrahydrofolate reductase (NADH): HR49_03110.
  L-Selenomethionine => Selenomethionyl-tRNA(Met). ATP + L-Selenomethionine + tRNA(Met) <=> AMP + Diphosphate + Selenomethionyl-tRNA(Met) (R04773, EC 6.1.1.10). Catalysed by methionyl-tRNA synthetase: HR49_23570, HR49_02075.
  L-Selenocysteine => L-Selenocystathionine. O-Succinyl-L-homoserine + L-Selenocysteine <=> L-Selenocystathionine + Succinate (R04946, EC 2.5.1.48). Catalysed by cystathionine gamma-synthase: HR49_09530.
  Selenite => Hydrogen selenide. Hydrogen selenide + 3 NADP+ + 3 H2O <=> Selenite + 3 NADPH + 5 H+ (R03596, EC 1.8.1.9). Catalysed by thioredoxin reductase (NADPH): HR49_04565.
  Methylselenic acid => Methaneselenol. 2 NADPH + 2 H+ + Methylselenic acid <=> 2 NADP+ + 2 H2O + Methaneselenol (R09372, EC 1.8.1.9). Catalysed by thioredoxin reductase (NADPH): HR49_04565.

Name of this pathway: Selenocompound metabolism - Lysinibacillus fusiformis
KEGG pathway lfu00450
Class: Metabolism > Metabolism of other amino acids
